Organism: Tyto alba. Proteins placed by automatic annotation (unreviewed entries).

Sub-pathway: L-ornithine and urea from L-arginine
Step 1 of 1: arginase (EC 3.5.3.1). Genes: N341_00849 (A0A093FJT6)
  L-arginine + H2O = urea + L-ornithine [RHEA:20569]

Not placed at a step:
Other members. Genes: N341_12937 (A0A093FML6)

Pathway: urea cycle (nitrogen metabolism) in Tyto alba.
